XMP biosynthesis via de novo pathway in Prauserella rugosa

Class: Purine metabolism. Proteins placed by automatic annotation (unreviewed entries).

Sub-pathway: XMP from IMP
Step 1 of 1: IMP dehydrogenase (EC 1.1.1.205). Genes: guaB (JD82_04159, A0A660CFR6)
  IMP + NAD(+) + H2O = XMP + NADH + H(+) [RHEA:11708]
